D-Amino acid metabolism - Rhizobium leguminosarum bv. trifolii CB782
KEGG pathway rlu00470
Organism: Rhizobium leguminosarum bv. trifolii CB782 (Prokaryotes > Bacteria > Alphaproteobacteria > Rhizobium)
The steps and any description are KEGG's general ones. This genome's genes are matched to them by orthology.
Class: Metabolism > Metabolism of other amino acids

Hydroxyproline degradation, trans-4-hydroxy-L-proline => 2-oxoglutarate (module M00948, partly present)
1. Hydroxyproline <=> cis-4-Hydroxy-D-proline. Reaction R03296. No gene is listed for this step.
2. cis-4-Hydroxy-D-proline => 1-Pyrroline-4-hydroxy-2-carboxylate. Reaction R11428. No gene is listed for this step.
3. 1-Pyrroline-4-hydroxy-2-carboxylate => 2,5-Dioxopentanoate. 1-Pyrroline-4-hydroxy-2-carboxylate + H2O <=> 2,5-Dioxopentanoate + Ammonia (R02280, EC 3.5.4.22). Catalysed by 1-pyrroline-4-hydroxy-2-carboxylate deaminase: RLEG12_06345.
4. 2,5-Dioxopentanoate => 2-Oxoglutarate. 2,5-Dioxopentanoate + NADP+ + H2O <=> 2-Oxoglutarate + NADPH + H+ (R00264, EC 1.2.1.26). Catalysed by 2,5-dioxopentanoate dehydrogenase: RLEG12_04105.

Further reactions
* D-Ornithine <=> 5-Amino-2-oxopentanoic acid. D-Ornithine + 2-Oxo acid <=> 5-Amino-2-oxopentanoic acid + D-Amino acid (R02459, EC 2.6.1.21). Catalysed by D-alanine transaminase: RLEG12_19590.
* D-Arginine <=> 5-Guanidino-2-oxopentanoate. D-Arginine + 2-Oxo acid <=> 5-Guanidino-2-oxopentanoate + D-Amino acid (R02924, EC 2.6.1.21). Catalysed by D-alanine transaminase: RLEG12_19590.
* L-Alanine <=> D-Alanine (R00401, EC 5.1.1.1). Catalysed by alanine racemase: RLEG12_10485, RLEG12_16570.
* D-Alanine <=> Pyruvate. D-Alanine + 2-Oxoglutarate <=> Pyruvate + D-Glutamate (R01148, EC 2.6.1.21). Catalysed by D-alanine transaminase: RLEG12_19590.
* D-Alanine => D-Alanyl-D-alanine. ATP + 2 D-Alanine <=> ADP + Orthophosphate + D-Alanyl-D-alanine (R01150, EC 6.3.2.4). Catalysed by D-alanine-D-alanine ligase: RLEG12_22005, RLEG12_24055.
* D-Alanine <=> Pyruvate. D-Amino acid + Pyruvate <=> 2-Oxo acid + D-Alanine (R01344, EC 2.6.1.21). Catalysed by D-alanine transaminase: RLEG12_19590.
* L-Aspartate <=> D-Aspartate (R00491, EC 5.1.1.13). Catalysed by aspartate racemase: RLEG12_23650.
* D-Glutamine => D-Glutamate. D-Glutamine + H2O <=> D-Glutamate + Ammonia (R01579, EC 3.5.1.2). Catalysed by glutaminase: RLEG12_21155; phosphoribosylformylglycinamidine synthase subunit PurQ / glutaminase: RLEG12_21005.
* D-Glutamate => UDP-N-acetylmuramoyl-L-alanyl-D-glutamate. ATP + UDP-N-acetylmuramoyl-L-alanine + D-Glutamate <=> ADP + Orthophosphate + UDP-N-acetylmuramoyl-L-alanyl-D-glutamate (R02783, EC 6.3.2.9). Catalysed by UDP-N-acetylmuramoylalanine--D-glutamate ligase: murD (RLEG12_24090).
* N-Acetyl-D-glutamate <=> N-Acetyl-L-glutamate (R13097, EC 5.1.1.25). Catalysed by L-Ala-D/L-Glu epimerase / N-acetyl-D-glutamate racemase: RLEG12_21350.
* L-Glutamate <=> D-Glutamate (R00260, EC 5.1.1.3). Catalysed by glutamate racemase: RLEG12_21170.
* D-Phenylalanine => Phenylpyruvate. D-Phenylalanine + H2O + Quinone <=> Phenylpyruvate + Ammonia + Hydroquinone (R01374, EC 1.4.5.1). Catalysed by D-amino-acid dehydrogenase: RLEG12_10490.
* D-Phenylalanine <=> Phenylpyruvate. D-Phenylalanine + 2-Oxoglutarate <=> Phenylpyruvate + D-Glutamate (R01582, EC 2.6.1.21). Catalysed by D-alanine transaminase: RLEG12_19590.
* D-Cysteine => Pyruvate. D-Cysteine + H2O <=> Hydrogen sulfide + Ammonia + Pyruvate (R01874, EC 4.4.1.15). Catalysed by D-cysteine desulfhydrase: RLEG12_03200.
* LL-2,6-Diaminoheptanedioate <=> meso-2,6-Diaminoheptanedioate (R02735, EC 5.1.1.7). Catalysed by diaminopimelate epimerase: RLEG12_30255.
* meso-2,6-Diaminoheptanedioate => L-Lysine. meso-2,6-Diaminoheptanedioate <=> L-Lysine + CO2 (R00451, EC 4.1.1.20). Catalysed by diaminopimelate decarboxylase: RLEG12_29270.
* D-Lysine => 6-Amino-2-oxohexanoate. D-Lysine + 2-Oxo acid <=> 6-Amino-2-oxohexanoate + D-Amino acid (R02851, EC 2.6.1.21). Catalysed by D-alanine transaminase: RLEG12_19590.

Compounds on the reference map, across all species
Pyruvate; L-Glutamate; 2-Oxoglutarate; Oxaloacetate; Glycine; L-Alanine; L-Lysine; L-Aspartate; L-Arginine; L-Glutamine; L-Serine; L-Methionine; L-Ornithine; L-Phenylalanine; Acetaldehyde; L-Cysteine; D-Alanine; Putrescine; L-Histidine; L-Proline; Phenylpyruvate; L-Threonine; D-Glutamate; D-Aspartate; 5-Aminopentanoate; 2,5-Dioxopentanoate; D-Ornithine; N-Acetyl-L-glutamate; LL-2,6-Diaminoheptanedioate; meso-2,6-Diaminoheptanedioate; UDP-N-acetylmuramoyl-L-alanyl-D-glutamate; D-Lysine; D-Serine; D-Proline; D-Arginine; D-Cysteine; D-Glutamine; D-Threonine; D-Methionine; D-Alanyl-D-alanine; 5-Amino-2-oxopentanoic acid; Hydroxyproline; 4-Methylthio-2-oxobutanoic acid; Bacitracin; Cadaverine; D-Lombricine; 5-Oxo-D-proline; D-Phenylalanine; N-Phospho-D-lombricine; 6-Amino-2-oxohexanoate; 2-Amino-4-oxopentanoic acid; cis-4-Hydroxy-D-proline; 1-Pyrroline-2-carboxylate; 5-Guanidino-2-oxopentanoate; 5-D-Glutamyl-D-glutamyl-peptide; (2R,4S)-2,4-Diaminopentanoate; O-D-Alanyl-poly(ribitol phosphate); 1-Pyrroline-4-hydroxy-2-carboxylate; D-Alanyl-alanyl-poly(glycerolphosphate); (2R,5S)-2,5-Diaminohexanoate; N-Acetyl-D-phenylalanine; 2-Amino-5-oxohexanoate; Linatine; 2-Oxo-4-hydroxy-5-aminovalerate; Pyrrole-2-carboxylate; D-Histidine; Staphylopine; (2S)-2-Amino-4-{[(1R)-1-carboxy-2-(1H-imidazol-4-yl)ethyl]amino}butanoate; N-Acetyl-D-glutamate

Related pathways
* Glycolysis / Gluconeogenesis; Citrate cycle (TCA cycle); Alanine, aspartate and glutamate metabolism; Glycine, serine and threonine metabolism; Cysteine and methionine metabolism; Lysine biosynthesis; Lysine degradation; Arginine and proline metabolism; Histidine metabolism; Phenylalanine metabolism; Peptidoglycan biosynthesis; Pyruvate metabolism
